A KEGG organism pathway
Organism: Macrosteles quadrilineatus (aster leafhopper) (Eukaryotes > Animals > Insects > other Insecta)
The steps and any description are KEGG's general ones. This genome's genes are matched to them by orthology.

Reaction sequence 1 (genes listed for only part of it)
(1) Propanoyl-CoA <=> Propenoyl-CoA. Electron-transferring flavoprotein + Propanoyl-CoA <=> Reduced electron-transferring flavoprotein + Propenoyl-CoA (R04432, EC 1.3.8.1). Catalysed by butyryl-CoA dehydrogenase: 128998100, 128998176.
(2) Propenoyl-CoA <=> 3-Hydroxypropionyl-CoA. 3-Hydroxypropionyl-CoA <=> Propenoyl-CoA + H2O (R03045, EC 4.2.1.17). Catalysed by enoyl-CoA hydratase: 129002562, 129004155; enoyl-CoA hydratase / long-chain 3-hydroxyacyl-CoA dehydrogenase: Mtpalpha (129000982).
(3) 3-Hydroxypropionyl-CoA => 3-Hydroxypropanoate. 3-Hydroxypropanoate + CoA <=> 3-Hydroxypropionyl-CoA + H2O (R03158, EC 3.1.2.4). Catalysed by 3-hydroxyisobutyryl-CoA hydrolase: 128993309, 129003687.
(4) 3-Hydroxypropanoate <=> 3-Oxopropanoate. Reaction R01608. No gene is listed for this step.
(5) 3-Oxopropanoate => Acetyl-CoA. 3-Oxopropanoate + CoA + NAD+ <=> Acetyl-CoA + CO2 + NADH + H+ (R00705, EC 1.2.1.18, 1.2.1.27). Catalysed by malonate-semialdehyde dehydrogenase (acetylating) / methylmalonate-semialdehyde dehydrogenase: 128985503. Alternatively: 3-Oxopropanoate + CoA + NADP+ <=> Acetyl-CoA + CO2 + NADPH + H+ (R00706, EC 1.2.1.18). Catalysed by malonate-semialdehyde dehydrogenase (acetylating) / methylmalonate-semialdehyde dehydrogenase: 128985503.

Further reactions
* Propanoyl-CoA <=> Propionyladenylate. Propionyladenylate + CoA <=> AMP + Propanoyl-CoA (R00926, EC 6.2.1.17). Catalysed by propionyl-CoA synthetase: 128993280.
* Propionyladenylate <=> Propanoate. ATP + Propanoate <=> Diphosphate + Propionyladenylate (R01354, EC 6.2.1.17). Catalysed by propionyl-CoA synthetase: 128993280.
* Thiamin diphosphate + 2-Oxobutanoate => 2-(alpha-Hydroxypropyl)thiamine diphosphate. 2-Oxobutanoate + Thiamin diphosphate <=> 2-(alpha-Hydroxypropyl)thiamine diphosphate + CO2 (R10996, EC 1.2.4.4). Catalysed by 2-oxoisovalerate dehydrogenase E1 component subunit alpha: 128991947, 128992280; 2-oxoisovalerate dehydrogenase E1 component subunit beta: BckdhB (128990393).
* 2-(alpha-Hydroxypropyl)thiamine diphosphate + Enzyme N6-(lipoyl)lysine <=> Enzyme N6-(S-propyldihydrolipoyl)lysine + Thiamin diphosphate (R10997, EC 1.2.4.4). Catalysed by 2-oxoisovalerate dehydrogenase E1 component subunit alpha: 128991947, 128992280; 2-oxoisovalerate dehydrogenase E1 component subunit beta: BckdhB.
* Enzyme N6-(S-propyldihydrolipoyl)lysine => Enzyme N6-(dihydrolipoyl)lysine + Propanoyl-CoA. Propanoyl-CoA + Enzyme N6-(dihydrolipoyl)lysine <=> CoA + Enzyme N6-(S-propyldihydrolipoyl)lysine (R10998, EC 2.3.1.168). Catalysed by 2-oxoisovalerate dehydrogenase E2 component (dihydrolipoyl transacylase): 128992241, 128993108.
* Enzyme N6-(dihydrolipoyl)lysine => Enzyme N6-(lipoyl)lysine. Enzyme N6-(dihydrolipoyl)lysine + NAD+ <=> Enzyme N6-(lipoyl)lysine + NADH + H+ (R07618, EC 1.8.1.4). Catalysed by dihydrolipoyl dehydrogenase: 128993985, 128994263.
* beta-Alanine <=> 3-Oxopropanoate. beta-Alanine + 2-Oxoglutarate <=> 3-Oxopropanoate + L-Glutamate (R00908, EC 2.6.1.19). Catalysed by 4-aminobutyrate aminotransferase / (S)-3-amino-2-methylpropionate transaminase: 128990287, 128990298.
* Acetyl-CoA => Malonyl-CoA. ATP + Acetyl-CoA + HCO3- <=> ADP + Orthophosphate + Malonyl-CoA (R00742, EC 6.4.1.2). Catalysed by acetyl-CoA carboxylase / biotin carboxylase 1: 129005621, 129006003.
* Malonyl-CoA => Acetyl-CoA. Malonyl-CoA <=> Acetyl-CoA + CO2 (R00233, EC 4.1.1.9). Catalysed by malonyl-CoA decarboxylase: 128992287, 128995481.
* (S)-Methylmalonyl-CoA => Propanoyl-CoA. (S)-Methylmalonyl-CoA <=> Propanoyl-CoA + CO2 (R00923, EC 4.1.1.-). Catalysed by ethylmalonyl-CoA/methylmalonyl-CoA decarboxylase: 128983706.
* (S)-Methylmalonate semialdehyde => Propanoyl-CoA. (S)-Methylmalonate semialdehyde + CoA + NAD+ <=> Propanoyl-CoA + CO2 + NADH + H+ (R00935, EC 1.2.1.27). Catalysed by malonate-semialdehyde dehydrogenase (acetylating) / methylmalonate-semialdehyde dehydrogenase: 128985503.
* Succinate <=> Succinyl-CoA. GTP + Succinate + CoA <=> GDP + Orthophosphate + Succinyl-CoA (R00432, EC 6.2.1.4). Catalysed by succinyl-CoA synthetase alpha subunit: 128982204, Scsalpha1 (128983685); succinyl-CoA synthetase beta subunit: ScsbetaA (128992155), ScsbetaG (128998186).
* 2-Hydroxybutanoic acid <=> 2-Oxobutanoate. 2-Hydroxybutanoic acid + NAD+ <=> 2-Oxobutanoate + NADH + H+ (R01000, EC 1.1.1.27). Catalysed by L-lactate dehydrogenase: 128994173.

Other genes on the map
* 128982747: peroxisomal acyl-coenzyme
* 128983063: peroxisomal acyl-coenzyme
* 128983139: peroxisomal acyl-coenzyme
* 128989308: peroxisomal acyl-coenzyme
* ACOX1 (128990328): probable peroxisomal acyl-coenzyme
* 128990897: peroxisomal acyl-coenzyme
* 128991093: peroxisomal acyl-coenzyme

Name of this pathway: Propanoate metabolism - Macrosteles quadrilineatus (aster leafhopper)
KEGG pathway mqu00640
Class: Metabolism > Carbohydrate metabolism
